A KEGG organism pathway
Organism: Streptomyces marincola (Prokaryotes > Bacteria > Actinomycetota > Streptomyces)
Projected from a reference pathway through KEGG orthologs, so not all of it need apply to this organism.

Reaction sequence 1
1) Propanoyl-CoA => (S)-Methylmalonyl-CoA. ATP + Propanoyl-CoA + HCO3- <=> ADP + Orthophosphate + (S)-Methylmalonyl-CoA (R01859, EC 6.4.1.3). Catalysed by acetyl-CoA/propionyl-CoA/long-chain acyl-CoA carboxylase, biotin carboxylase, biotin carboxyl carrier protein: CAG99_08600; propionyl-CoA/long-chain acyl-CoA carboxylase carboxyl transferase subunit: CAG99_08580; acyl-CoA carboxylase epsilon subunit: CAG99_08585.
2) (S)-Methylmalonyl-CoA <=> (R)-Methylmalonyl-CoA. (R)-Methylmalonyl-CoA <=> (S)-Methylmalonyl-CoA (R02765, EC 5.1.99.1). Catalysed by methylmalonyl-CoA/ethylmalonyl-CoA epimerase: CAG99_05680.
3) (R)-Methylmalonyl-CoA <=> Succinyl-CoA (R00833, EC 5.4.99.2). Catalysed by methylmalonyl-CoA mutase: CAG99_02045, CAG99_02050.

Further reactions
* Propenoyl-CoA <=> 3-Hydroxypropionyl-CoA. 3-Hydroxypropionyl-CoA <=> Propenoyl-CoA + H2O (R03045, EC 4.2.1.17). Catalysed by 3-hydroxyacyl-CoA dehydrogenase / enoyl-CoA hydratase / 3-hydroxybutyryl-CoA epimerase: CAG99_01655.
* 3-Oxopropanoate => Acetyl-CoA. 3-Oxopropanoate + CoA + NAD+ <=> Acetyl-CoA + CO2 + NADH + H+ (R00705, EC 1.2.1.18, 1.2.1.27). Catalysed by malonate-semialdehyde dehydrogenase (acetylating) / methylmalonate-semialdehyde dehydrogenase: CAG99_18020.
* 3-Oxopropanoate => Acetyl-CoA. 3-Oxopropanoate + CoA + NADP+ <=> Acetyl-CoA + CO2 + NADPH + H+ (R00706, EC 1.2.1.18). Catalysed by malonate-semialdehyde dehydrogenase (acetylating) / methylmalonate-semialdehyde dehydrogenase: CAG99_18020.
* Propanoyl-CoA <=> Propionyladenylate. Propionyladenylate + CoA <=> AMP + Propanoyl-CoA (R00926, EC 6.2.1.1). Catalysed by acetyl-CoA synthetase: CAG99_05390, CAG99_14740.
* Propionyladenylate <=> Propanoate. ATP + Propanoate <=> Diphosphate + Propionyladenylate (R01354, EC 6.2.1.1). Catalysed by acetyl-CoA synthetase: CAG99_05390, CAG99_14740.
* Propanoyl phosphate <=> Propanoyl-CoA. Propanoyl-CoA + Orthophosphate <=> Propanoyl phosphate + CoA (R00921, EC 2.3.1.8). Catalysed by phosphate acetyltransferase: CAG99_05580.
* Thiamin diphosphate + 2-Oxobutanoate => 2-(alpha-Hydroxypropyl)thiamine diphosphate. 2-Oxobutanoate + Thiamin diphosphate <=> 2-(alpha-Hydroxypropyl)thiamine diphosphate + CO2 (R10996, EC 1.2.4.4). Catalysed by 2-oxoisovalerate dehydrogenase E1 component subunit alpha: CAG99_13930, CAG99_14035; 2-oxoisovalerate dehydrogenase E1 component subunit beta: CAG99_13935, CAG99_14030.
* 2-(alpha-Hydroxypropyl)thiamine diphosphate + Enzyme N6-(lipoyl)lysine <=> Enzyme N6-(S-propyldihydrolipoyl)lysine + Thiamin diphosphate (R10997, EC 1.2.4.4). Catalysed by 2-oxoisovalerate dehydrogenase E1 component subunit alpha: CAG99_13930, CAG99_14035; 2-oxoisovalerate dehydrogenase E1 component subunit beta: CAG99_13935, CAG99_14030.
* Enzyme N6-(S-propyldihydrolipoyl)lysine => Enzyme N6-(dihydrolipoyl)lysine + Propanoyl-CoA. Propanoyl-CoA + Enzyme N6-(dihydrolipoyl)lysine <=> CoA + Enzyme N6-(S-propyldihydrolipoyl)lysine (R10998, EC 2.3.1.168). Catalysed by 2-oxoisovalerate dehydrogenase E2 component (dihydrolipoyl transacylase): CAG99_13940, CAG99_14025.
* Enzyme N6-(dihydrolipoyl)lysine => Enzyme N6-(lipoyl)lysine. Enzyme N6-(dihydrolipoyl)lysine + NAD+ <=> Enzyme N6-(lipoyl)lysine + NADH + H+ (R07618, EC 1.8.1.4). Catalysed by dihydrolipoyl dehydrogenase: CAG99_11750, CAG99_22290.
* Propanoate <=> Propanoyl phosphate. ATP + Propanoate <=> ADP + Propanoyl phosphate (R01353, EC 2.7.2.1). Catalysed by acetate kinase: CAG99_05585.
* beta-Alanine <=> 3-Oxopropanoate. beta-Alanine + 2-Oxoglutarate <=> 3-Oxopropanoate + L-Glutamate (R00908, EC 2.6.1.19). Catalysed by 4-aminobutyrate aminotransferase: CAG99_02770; 4-aminobutyrate aminotransferase / (S)-3-amino-2-methylpropionate transaminase / 5-aminovalerate transaminase: CAG99_04620.
* Acetyl-CoA => Malonyl-CoA. ATP + Acetyl-CoA + HCO3- <=> ADP + Orthophosphate + Malonyl-CoA (R00742, EC 6.4.1.2). Catalysed by acetyl-CoA/propionyl-CoA/long-chain acyl-CoA carboxylase, biotin carboxylase, biotin carboxyl carrier protein: CAG99_08600.
* (S)-Methylmalonate semialdehyde => Propanoyl-CoA. (S)-Methylmalonate semialdehyde + CoA + NAD+ <=> Propanoyl-CoA + CO2 + NADH + H+ (R00935, EC 1.2.1.27). Catalysed by malonate-semialdehyde dehydrogenase (acetylating) / methylmalonate-semialdehyde dehydrogenase: CAG99_18020.
* Succinate <=> Succinyl-CoA. ATP + Succinate + CoA <=> ADP + Orthophosphate + Succinyl-CoA (R00405, EC 6.2.1.5). Catalysed by succinyl-CoA synthetase alpha subunit: CAG99_08940; succinyl-CoA synthetase beta subunit: CAG99_08945.

The pathway described above: Propanoate metabolism - Streptomyces marincola
KEGG pathway smao00640
Class: Metabolism > Carbohydrate metabolism

Modules complete in this genome
* Propanoyl-CoA metabolism, propanoyl-CoA => succinyl-CoA (M00741)
